A KEGG organism pathway
Organism: Eubacterium ventriosum (Prokaryotes > Bacteria > Clostridia > Eubacterium)
Projected from a reference pathway through KEGG orthologs, so not all of it need apply to this organism.

[Reactions]
* L-Glutamate => L-Glutamyl 5-phosphate. ATP + L-Glutamate <=> ADP + L-Glutamyl 5-phosphate (R00239, EC 2.7.2.11). Catalysed by glutamate 5-kinase: proB (NQ558_05870).
* L-Glutamyl 5-phosphate => L-Glutamate 5-semialdehyde. L-Glutamate 5-semialdehyde + Orthophosphate + NADP+ <=> L-Glutamyl 5-phosphate + NADPH + H+ (R03313, EC 1.2.1.41). Catalysed by glutamate-5-semialdehyde dehydrogenase: NQ558_05875.

This pathway is Carbapenem biosynthesis - Eubacterium ventriosum.
KEGG pathway evn00332
Class: Metabolism > Biosynthesis of other secondary metabolites
